Organism: Thermus arciformis. Proteins placed by automatic annotation (unreviewed entries).

Sub-pathway: 1-deoxy-D-xylulose 5-phosphate from D-glyceraldehyde 3-phosphate and pyruvate
Step 1 of 1: 1-deoxy-D-xylulose-5-phosphate synthase (EC 2.2.1.7). Genes: dxs (SAMN04488243_12340, A0A1G7I2V1)
  D-glyceraldehyde 3-phosphate + pyruvate + H(+) = 1-deoxy-D-xylulose 5-phosphate + CO2 [RHEA:12605]

Pathway: 1-deoxy-D-xylulose 5-phosphate biosynthesis (metabolic intermediate biosynthesis) in Thermus arciformis.
